MapMan bin: Lipid metabolism > lipid degradation > fatty acid degradation > core beta-oxidation
Species: Asparagus officinalis
Database: MapMan bin assignment (PLAZA 5.0)
Identifier: 5.7.3.2
Parent bin: Lipid metabolism > lipid degradation > fatty acid degradation
Child terms with annotated genes: Lipid metabolism > lipid degradation > fatty acid degradation > core beta-oxidation > acyl CoA oxidase (ACX) (4); Lipid metabolism > lipid degradation > fatty acid degradation > core beta-oxidation > multifunctional enzyme (MFP) (4); Lipid metabolism > lipid degradation > fatty acid degradation > core beta-oxidation > 3-ketoacyl-CoA thiolase (KAT) (2)

Lipid metabolism > lipid degradation > fatty acid degradation > core beta-oxidation > acyl CoA oxidase (ACX) (4):
evm.TU.AsparagusV1_01.3132.V1.1, evm.TU.AsparagusV1_04.2470.V1.1, evm.TU.AsparagusV1_05.515.V1.1, evm.TU.AsparagusV1_07.2628.V1.1

Lipid metabolism > lipid degradation > fatty acid degradation > core beta-oxidation > multifunctional enzyme (MFP) (4):
- evm.TU.AsparagusV1_01.1766.V1.1
- evm.TU.AsparagusV1_02.2137.V1.1
- evm.TU.AsparagusV1_02.2138.V1.1
- evm.TU.AsparagusV1_07.1407.V1.1

Lipid metabolism > lipid degradation > fatty acid degradation > core beta-oxidation > 3-ketoacyl-CoA thiolase (KAT) (2):
- evm.TU.AsparagusV1_04.304.V1.1
- evm.TU.AsparagusV1_07.1832.V1.1
